A KEGG organism pathway
Organism: Streptomyces okerensis (Prokaryotes > Bacteria > Actinomycetota > Streptomyces)
Genes are placed on KEGG's reference pathway by orthology. The organism may not use every step.
Only part of this genome's gene assignments is listed here.

## Genes
- mmuM (ACE1N8_28965): homocysteine S-methyltransferase [K00547; EC 2.1.1.10]

This pathway is Folate transport and metabolism - Streptomyces okerensis.
KEGG pathway soke04981
Class: Organismal Systems > Digestive system
